L-threonine biosynthesis in Methylocucumis oryzae

Class: Amino-acid biosynthesis. Proteins placed by automatic annotation (unreviewed entries).

Sub-pathway: L-threonine from L-aspartate
Step 2 of 5: aspartate-semialdehyde dehydrogenase (EC 1.2.1.11). Genes: asd (VZ94_17935, A0A0F3IFJ9)
  L-aspartate 4-semialdehyde + phosphate + NADP(+) = 4-phospho-L-aspartate + NADPH + H(+) [RHEA:24284]
Step 3 of 5: homoserine dehydrogenase (EC 1.1.1.3). Genes: VZ94_12765 (A0A0F3IHR1)
  L-homoserine + NAD(+) = L-aspartate 4-semialdehyde + NADH + H(+) [RHEA:15757]
Step 5 of 5: threonine synthase (EC 4.2.3.1). Genes: VZ94_12760 (A0A0F3IHJ3)
  O-phospho-L-homoserine + H2O = L-threonine + phosphate [RHEA:10840]
